Phosphatidylethanolamine biosynthesis in Altericroceibacterium indicum

Class: Phospholipid metabolism. Proteins placed by automatic annotation (unreviewed entries).

Sub-pathway: phosphatidylethanolamine from CDP-diacylglycerol
Step 2 of 2: phosphatidylserine decarboxylase (EC 4.1.1.65). Genes: psd (GRI39_00965, A0A845A4Y9)
  a 1,2-diacyl-sn-glycero-3-phospho-L-serine + H(+) = a 1,2-diacyl-sn-glycero-3-phosphoethanolamine + CO2 [RHEA:20828]

Not placed at a step:
Other members. Genes: psd (GRI39_09020, A0A845AC96)
